Protoheme biosynthesis in Neomicrococcus lactis

Class: Porphyrin-containing compound metabolism. Proteins placed by automatic annotation (unreviewed entries).

Member: coproporphyrinogen III oxidase (coproporphyrin-forming) (EC 1.3.3.15). Genes: BKA12_000282 (A0A7W9DAV5)
  coproporphyrinogen III + 3 O2 = coproporphyrin III + 3 H2O2 [RHEA:43436]
Member: coproporphyrin ferrochelatase (EC 4.99.1.9). Genes: cpfC (BKA12_000284, A0A7W8Y948)
  Fe-coproporphyrin III + 2 H(+) = coproporphyrin III + Fe(2+) [RHEA:49572]
